Organism: Trichloromonas acetexigens. Proteins placed by automatic annotation (unreviewed entries).

Sub-pathway: isopentenyl diphosphate from 1-deoxy-D-xylulose 5-phosphate
Step 1 of 6: 1-deoxy-D-xylulose-5-phosphate reductoisomerase (EC 1.1.1.267). Genes: dxr (FL622_02130, A0A550JLB8)
  2-C-methyl-D-erythritol 4-phosphate + NADP(+) = 1-deoxy-D-xylulose 5-phosphate + NADPH + H(+) [RHEA:13717]
Step 2 of 6: 2-C-methyl-D-erythritol 4-phosphate cytidylyltransferase (EC 2.7.7.60). Genes: ispD (FL622_10590, A0A550JBA6)
  2-C-methyl-D-erythritol 4-phosphate + CTP + H(+) = 4-CDP-2-C-methyl-D-erythritol + diphosphate [RHEA:13429]
Step 3 of 6: 4-(cytidine 5'-diphospho)-2-C-methyl-D-erythritol kinase (EC 2.7.1.148). Genes: ispE (FL622_10190, A0A550JDI2)
  4-CDP-2-C-methyl-D-erythritol + ATP = 4-CDP-2-C-methyl-D-erythritol 2-phosphate + ADP + H(+) [RHEA:18437]
Step 4 of 6: 2-C-methyl-D-erythritol 2,4-cyclodiphosphate synthase (EC 4.6.1.12). Genes: ispF (FL622_10595, A0A550JBJ0)
  4-CDP-2-C-methyl-D-erythritol 2-phosphate = 2-C-methyl-D-erythritol 2,4-cyclic diphosphate + CMP [RHEA:23864]
Step 5 of 6: (E)-4-hydroxy-3-methylbut-2-enyl-diphosphate synthase (flavodoxin) (EC 1.17.7.3). Genes: ispG (FL622_15005, A0A550J698)
  (2E)-4-hydroxy-3-methylbut-2-enyl diphosphate + oxidized [flavodoxin] + H2O + 2 H(+) = 2-C-methyl-D-erythritol 2,4-cyclic diphosphate + reduced [flavodoxin] [RHEA:43604]
Step 6 of 6: 4-hydroxy-3-methylbut-2-enyl diphosphate reductase (EC 1.17.7.4). Genes: ispH (FL622_00695, A0A550JKL6)
  isopentenyl diphosphate + 2 oxidized [2Fe-2S]-[ferredoxin] + H2O = (2E)-4-hydroxy-3-methylbut-2-enyl diphosphate + 2 reduced [2Fe-2S]-[ferredoxin] + 2 H(+) [RHEA:24488]
  dimethylallyl diphosphate + 2 oxidized [2Fe-2S]-[ferredoxin] + H2O = (2E)-4-hydroxy-3-methylbut-2-enyl diphosphate + 2 reduced [2Fe-2S]-[ferredoxin] + 2 H(+) [RHEA:24825]

Pathway: isopentenyl diphosphate biosynthesis via DXP pathway (isoprenoid biosynthesis) in Trichloromonas acetexigens.
